UDP-alpha-D-xylose biosynthesis in Sphaerisporangium album

Class: Nucleotide-sugar biosynthesis. Proteins placed by automatic annotation (unreviewed entries).

Other members. Genes: DQ384_20170 (A0A367FI44), DQ384_16020 (A0A367FIN9)
